Organism: Ampelomyces quisqualis. Proteins placed by automatic annotation (unreviewed entries).

Sub-pathway: acetoacetyl-CoA from succinyl-CoA
Step 1 of 1: 3-oxoacid CoA-transferase (EC 2.8.3.5). Genes: BDU57DRAFT_524229 (A0A6A5Q847), BDU57DRAFT_515914 (A0A6A5QKE6), BDU57DRAFT_588835 (A0A6A5QKF9)
  a 3-oxo acid + succinyl-CoA = a 3-oxoacyl-CoA + succinate [RHEA:24564]

Pathway: succinyl-CoA degradation (ketone metabolism) in Ampelomyces quisqualis.
